Organism: Dyadobacter soli. Proteins placed by automatic annotation (unreviewed entries).

Member: thymidylate synthase (EC 2.1.1.45). Genes: thyA (SAMN04487996_10853, A0A1G7H6N6)
  dUMP + (6R)-5,10-methylene-5,6,7,8-tetrahydrofolate = 7,8-dihydrofolate + dTMP [RHEA:12104]

Pathway: dTTP biosynthesis (pyrimidine metabolism) in Dyadobacter soli.
